SNARE interactions in vesicular transport - Penicillium digitatum
KEGG pathway pdp04130
Organism: Penicillium digitatum (Eukaryotes > Fungi > Ascomycetes > Eurotiomycetes)
Derived from the reference map by orthology, which does not show that the pathway is active here.
Class: Genetic Information Processing > Folding, sorting and degradation

Interactions and regulation (reference wiring, genes placed by orthology):
* PDIP_62290 [VAMP4] activates PDIP_55390 [STX1B_2_3].
* PDIP_62290 [VAMP4] activates the complex of PDIP_25370 [STX16] + PDIP_33040 [VTI1].
* PDIP_77490 [YKT6] activates the complex of PDIP_33040 [VTI1] + PDIP_80690 [STX8]/PDIP_75580 [VAM7].
* PDIP_36920 [BET1] activates the complex of PDIP_17370 [SEC22] + PDIP_47500 [GOSR2] + PDIP_10000 [STX5].

Genes:
* PDIP_55390: hypothetical protein [K08486]
* PDIP_25370: SNARE complex subunit (Tlg2), putative [K08489]
* PDIP_10000: ER-Golgi SNARE complex subunit (Sed5), putative [K08490]
* PDIP_33040: Vti1p [K08493]
* PDIP_31450: Vesicle transport v-SNARE protein Gos1, putative [K08495]
* PDIP_47500: Bos1, putative [K08496]
* PDIP_80690: SNARE complex subunit (Syn8), putative [K08501]
* PDIP_75580: SNARE complex subunit (Vam7), putative [K08502]
* PDIP_36920: hypothetical protein [K08504]
* PDIP_62290: V-SNARE, putative [K08513]
* PDIP_39730: hypothetical protein [K08515]
* PDIP_77490: SNARE protein Ykt6, putative [K08516]
* PDIP_17370: Protein transport protein sec22 [K08517]
